One subsystem of 86105.3 (emmamglass/ProbioticsAndWomensHealth), a genome-scale metabolic model of Candidatus Jidaibacter acanthamoebae: 3 reactions and 3 genes.
The model file names no subsystems; reactions are grouped by the subsystem or pathway that their identifiers have in BiGG, VMH, KEGG or MetaCyc, so a group may be only a fragment of its pathway.
The model names genes by KEGG entries, such as ava:Ava_2443. These are probably homologs, not this organism's own genes.

1. alkanesulfonate, reduced-FMN:oxygen oxidoreductase, EC 1.14.14.5
   Alkanesulfonate + FMNH2 + O2 ⇌ RCHO + H2O + FMN + Sulfite  (cytosol)
   Genes: ava:Ava_2443 or pam:PANA_1376

2. 3'-Phospho-5'-Adenylyl Sulfate 3'-Phosphohydrolase, EC 3.1.3.7
   H2O + 3-phosphoadenylylsulfate → Phosphate + APS  (cytosol)
   Genes: eaa:I862_00920

3. rxn40040_c
   5 H2O + 8 Cytochrome c3+ + H2S2O3 ⇌ 2 Sulfate + 11 H+ + 8 Cytochrome c2+  (cytosol)

Genes: ava:Ava_2443, pam:PANA_1376, eaa:I862_00920

Subsystem: Sulfur metabolism